Pathway: Aminobenzoate degradation - Oxalobacter formigenes
KEGG pathway ofo00627
Organism: Oxalobacter formigenes (Prokaryotes > Bacteria > Betaproteobacteria > Oxalobacter)
Derived from the reference map by orthology, which does not show that the pathway is active here.
Class: Metabolism > Xenobiotics biodegradation and metabolism

## Reactions
* 4-Hydroxyphenylglyoxylate => 4-Hydroxybenzaldehyde. 4-Hydroxyphenylglyoxylate <=> 4-Hydroxybenzaldehyde + CO2 (R02672, EC 4.1.1.7). Catalysed by benzoylformate decarboxylase: mdlC (BRW83_0621).
* alpha-Oxo-benzeneacetic acid => Benzaldehyde. alpha-Oxo-benzeneacetic acid <=> Benzaldehyde + CO2 (R01764, EC 4.1.1.7). Catalysed by benzoylformate decarboxylase: mdlC.
* Phenol => 4-Hydroxybenzoate. 4-Hydroxybenzoate <=> Phenol + CO2 (R01238, EC 4.1.1.61). Catalysed by flavin prenyltransferase: ubiX (BRW83_0215).
* 3-Hydroxyaminophenol <=> Aminohydroquinone (R06988, EC 5.4.4.3). Catalysed by 3-(hydroxyamino)phenol mutase: BRW83_2038.
* 3-Hydroxyaminophenol <=> 4-Aminocatechol (R09284, EC 5.4.4.3). Catalysed by 3-(hydroxyamino)phenol mutase: BRW83_2038.
